MapMan bin: Vesicle trafficking > endocytic trafficking > clathrin-independent machinery > adapter protein (Flotillin)
Species: Chara braunii
Database: MapMan bin assignment (PLAZA 5.0)
Identifier: 22.4.5.1
Parent bin: Vesicle trafficking > endocytic trafficking > clathrin-independent machinery

Genes assigned to this bin (1):
- CBR_g30843
